Organism: Triticum dicoccoides
Source: MapMan bin assignment (PLAZA 5.0)

Genes assigned to this bin (5):
TRIDC7AG077320, TRIDC5AG002900, TRIDC7BG073780, TRIDC5AG052060, TRIDC5BG056420

MapMan bin: Secondary metabolism > terpenoids > carotenoid biosynthesis > carotenes > phytoene synthase (PSY)
Identifier: 9.1.6.1.1
Parent bin: Secondary metabolism > terpenoids > carotenoid biosynthesis > carotenes
